Corynebacterium diphtheriae bv. gravis 576/21
=============================================

Carbohydrate-active enzymes of this genome, by CAZy family (locus or protein name [GenBank protein]).
Taxonomy ID: 1720349
Lineage: cellular organisms; Bacteria; Bacillati; Actinomycetota; Actinomycetes; Mycobacteriales; Corynebacteriaceae; Corynebacterium; Corynebacterium diphtheriae
Glycoside Hydrolases (GH) in 20 proteins; GlycosylTransferases (GT) in 22 proteins; Carbohydrate Esterases (CE) in 6 proteins; Carbohydrate-Binding Modules (CBM) in 4 proteins

GH3 (1): NY043_06590 [UWE74500.1]
GH13 (5): NY043_03215 [UWE75880.1]; NY043_00580 [UWE75430.1]; NY043_03220 [UWE75881.1]; NY043_05430 (fragment) [UWE76247.1]; NY043_05425 (fragment) [UWE76246.1]
GH13+CBM48+GH13 (1): NY043_04085 [UWE76023.1]
GH25 (1): NY043_05920 [UWE76333.1]
GH32 (1): NY043_00970 [UWE75498.1]
GH33 (1): NY043_04195 [UWE76040.1]
GH76 (1): NY043_06995 [UWE76411.1]
GH77 (1): NY043_08855 (MalQ) [UWE74877.1]
GH183 (1): NY043_07345 [UWE76415.1]
GHnc (4): NY043_02005 [UWE75685.1]; NY043_01335 [UWE75565.1]; NY043_01915 [UWE75668.1]; NY043_06945 [UWE74558.1]
GT2 (4): NY043_04790 [UWE76141.1]; NY043_11340 [UWE75302.1]; NY043_06465 [UWE74478.1]; NY043_02460 [UWE75754.1]
GT4 (3): NY043_03945 (MshA) [UWE76000.1]; NY043_06560 [UWE74496.1]; NY043_00960 (GlgA) [UWE75496.1]
GT20 (1): NY043_07615 [UWE74672.1]
GT28 (1): NY043_09510 (MurG) [UWE74991.1]
GT35 (1): NY043_09735 [UWE75033.1]
GT39 (1): NY043_01570 [UWE75602.1]
GT51 (2): NY043_05980 [UWE74407.1]; NY043_04360 [UWE76069.1]
GT53 (1): NY043_04835 [UWE76149.1]
GT81 (1): NY043_00990 [UWE75502.1]
GT85 (1): NY043_04830 [UWE76383.1]
GT87 (2): NY043_07255 [UWE74609.1]; NY043_06150 [UWE76401.1]
GT89 (1): NY043_06480 [UWE74481.1]
GT119 (2): NY043_09505 (FtsW) [UWE74990.1]; NY043_05290 [UWE76227.1]
GTnc (1): NY043_04480 [UWE76091.1]
CE1 (2): NY043_06490 [UWE74483.1]; NY043_06485 [UWE74482.1]
CE4 (1): NY043_04710 [UWE76131.1]
CE9 (1): NY043_03280 [UWE75892.1]
CE14 (2): NY043_01060 (MshB) [UWE75512.1]; NY043_01280 (McA) [UWE75555.1]
CBM48+GH13 (3): NY043_01405 (PulA) [UWE75575.1]; NY043_09640 (GlgX) [UWE75015.1]; NY043_00585 (GlgB) [UWE75431.1]